L-valine biosynthesis in Polaribacter aquimarinus

Class: Amino-acid biosynthesis. Proteins placed by automatic annotation (unreviewed entries).

Sub-pathway: L-valine from pyruvate
Step 1 of 4: acetolactate synthase (EC 2.2.1.6). Genes: ilvN (DIS07_11235, A0A2U2J847), ilvB (DIS07_11230, A0A2U2J864)
  2 pyruvate + H(+) = (2S)-2-acetolactate + CO2 [RHEA:25249]
Step 2 of 4: ketol-acid reductoisomerase (NADP(+)) (EC 1.1.1.86); ketol-acid reductoisomerase [NAD(P)(+)] (EC 1.1.1.383). Genes: ilvC (DIS07_11240, A0A2U2J854)
  (2R)-2,3-dihydroxy-3-methylbutanoate + NADP(+) = (2S)-2-acetolactate + NADPH + H(+) [RHEA:22068]
  (2R,3R)-2,3-dihydroxy-3-methylpentanoate + NADP(+) = (S)-2-ethyl-2-hydroxy-3-oxobutanoate + NADPH + H(+) [RHEA:13493]
Step 3 of 4: dihydroxy-acid dehydratase (EC 4.2.1.9). Genes: ilvD (DIS07_11225, A0A2U2J851)
  (2R)-2,3-dihydroxy-3-methylbutanoate = 3-methyl-2-oxobutanoate + H2O [RHEA:24809]
  (2R,3R)-2,3-dihydroxy-3-methylpentanoate = (S)-3-methyl-2-oxopentanoate + H2O [RHEA:27694]
Step 4 of 4: branched-chain-amino-acid transaminase (EC 2.6.1.42). Genes: DIS07_02960 (A0A2U2JER5)
  L-isoleucine + 2-oxoglutarate = (S)-3-methyl-2-oxopentanoate + L-glutamate [RHEA:24801]
  L-valine + 2-oxoglutarate = 3-methyl-2-oxobutanoate + L-glutamate [RHEA:24813]
  L-leucine + 2-oxoglutarate = 4-methyl-2-oxopentanoate + L-glutamate [RHEA:18321]
